A KEGG organism pathway
Organism: Hahella aquimaris (Prokaryotes > Bacteria > other Gammaproteobacteria > Hahella)
Projected from a reference pathway through KEGG orthologs, so not all of it need apply to this organism.

Reaction sequence 1:
1. UDP => dUDP. dUDP + Thioredoxin disulfide + H2O <=> Thioredoxin + UDP (R02018, EC 1.17.4.1). Catalysed by ribonucleoside-diphosphate reductase alpha chain: O5O45_03290, O5O45_25895; ribonucleoside-diphosphate reductase beta chain: O5O45_25900.
2. dUDP <=> dUTP. ATP + dUDP <=> ADP + dUTP (R02331, EC 2.7.4.6). Catalysed by nucleoside-diphosphate kinase: ndk (O5O45_15345).
3. dUTP => dUMP. dUTP + H2O <=> dUMP + Diphosphate (R02100, EC 3.6.1.23). Catalysed by dUTP diphosphatase: dut (O5O45_21165).
4. dUMP => dTMP. dUMP + 5,10-Methylenetetrahydrofolate <=> Dihydrofolate + dTMP (R02101, EC 2.1.1.45). Catalysed by thymidylate synthase: thyA (O5O45_30900).
5. dTMP => dTDP. ATP + dTMP <=> ADP + dTDP (R02094, EC 2.7.4.9). Catalysed by dTMP kinase: tmk (O5O45_05020).
6. dTDP <=> dTTP. ATP + dTDP <=> ADP + dTTP (R02093, EC 2.7.4.6). Catalysed by nucleoside-diphosphate kinase: ndk.

Reaction sequence 2:
1. UMP <=> UDP. ATP + UMP <=> ADP + UDP (R00158, EC 2.7.4.22). Catalysed by uridylate kinase: pyrH (O5O45_01690).
2. UDP <=> UTP. ATP + UDP <=> ADP + UTP (R00156, EC 2.7.4.6). Catalysed by nucleoside-diphosphate kinase: ndk.
3. UTP => CTP. ATP + UTP + Ammonia <=> ADP + Orthophosphate + CTP (R00571, EC 6.3.4.2). Catalysed by CTP synthase: O5O45_17105. Alternatively: ATP + UTP + L-Glutamine + H2O <=> ADP + Orthophosphate + CTP + L-Glutamate (R00573, EC 6.3.4.2). Catalysed by CTP synthase: O5O45_17105.
4. CTP <=> CDP. ATP + CDP <=> ADP + CTP (R00570, EC 2.7.4.6). Catalysed by nucleoside-diphosphate kinase: ndk.

Reaction sequence 3:
1. ADP => dADP. dADP + Thioredoxin disulfide + H2O <=> Thioredoxin + ADP (R02017, EC 1.17.4.1). Catalysed by ribonucleoside-diphosphate reductase alpha chain: O5O45_03290, O5O45_25895; ribonucleoside-diphosphate reductase beta chain: O5O45_25900.
2. dADP => dATP. ATP + dADP <=> ADP + dATP (R01137, EC 2.7.4.6). Catalysed by nucleoside-diphosphate kinase: ndk.
3. New starting compound: GDP => dGDP. dGDP + Thioredoxin disulfide + H2O <=> GDP + Thioredoxin (R02019, EC 1.17.4.1). Catalysed by ribonucleoside-diphosphate reductase alpha chain: O5O45_03290, O5O45_25895; ribonucleoside-diphosphate reductase beta chain: O5O45_25900.
4. dGDP => dGTP. ATP + dGDP <=> ADP + dGTP (R01857, EC 2.7.4.6). Catalysed by nucleoside-diphosphate kinase: ndk.
5. New starting compound: CDP => dCDP. dCDP + Thioredoxin disulfide + H2O <=> Thioredoxin + CDP (R02024, EC 1.17.4.1). Catalysed by ribonucleoside-diphosphate reductase alpha chain: O5O45_03290, O5O45_25895; ribonucleoside-diphosphate reductase beta chain: O5O45_25900.
6. dCDP <=> dCTP. ATP + dCDP <=> ADP + dCTP (R02326, EC 2.7.4.6). Catalysed by nucleoside-diphosphate kinase: ndk.
7. New starting compound: UDP => dUDP. Reaction R02018 (O5O45_03290, O5O45_25895, O5O45_25900), as in step 1 of reaction sequence 1.
8. dUDP <=> dUTP. Reaction R02331 (ndk), as in step 2 of reaction sequence 1.

Reaction sequence 4:
1. L-Glutamine => Carbamoyl phosphate. 2 ATP + L-Glutamine + HCO3- + H2O <=> 2 ADP + Orthophosphate + L-Glutamate + Carbamoyl phosphate (R00575, EC 6.3.5.5). Catalysed by carbamoyl-phosphate synthase large subunit: carB (O5O45_20265); carbamoyl-phosphate synthase small subunit: carA (O5O45_20270).
2. Carbamoyl phosphate => N-Carbamoyl-L-aspartate. Carbamoyl phosphate + L-Aspartate <=> Orthophosphate + N-Carbamoyl-L-aspartate (R01397, EC 2.1.3.2). Catalysed by aspartate carbamoyltransferase catalytic subunit: O5O45_23060.
3. N-Carbamoyl-L-aspartate <=> (S)-Dihydroorotate. (S)-Dihydroorotate + H2O <=> N-Carbamoyl-L-aspartate (R01993, EC 3.5.2.3). Catalysed by dihydroorotase: pyrC (O5O45_02805), O5O45_23055.
4. (S)-Dihydroorotate <=> Orotate. (S)-Dihydroorotate + Quinone <=> Orotate + Hydroquinone (R01868, EC 1.3.5.2). Catalysed by dihydroorotate dehydrogenase: O5O45_02935.
5. Orotate + 5-Phospho-alpha-D-ribose 1-diphosphate <=> Orotidine 5'-phosphate. Orotidine 5'-phosphate + Diphosphate <=> Orotate + 5-Phospho-alpha-D-ribose 1-diphosphate (R01870, EC 2.4.2.10). Catalysed by orotate phosphoribosyltransferase: pyrE (O5O45_28625).
6. Orotidine 5'-phosphate => UMP. Orotidine 5'-phosphate <=> UMP + CO2 (R00965, EC 4.1.1.23). Catalysed by orotidine-5'-phosphate decarboxylase: pyrF (O5O45_02890).

Further reactions:
- 3-Oxopropanoate => 3-Hydroxypropanoate. 3-Hydroxypropanoate + NADP+ <=> 3-Oxopropanoate + NADPH + H+ (R09289, EC 1.1.1.-). Catalysed by 3-hydroxy acid dehydrogenase / malonic semialdehyde reductase: O5O45_16575.
- Uracil => UMP. UMP + Diphosphate <=> Uracil + 5-Phospho-alpha-D-ribose 1-diphosphate (R00966, EC 2.4.2.9). Catalysed by uracil phosphoribosyltransferase: upp (O5O45_19125), upp (O5O45_20865); pyrimidine operon attenuation protein / uracil phosphoribosyltransferase: pyrR (O5O45_23065).
- UMP => Uridine. UMP + H2O <=> Uridine + Orthophosphate (R00963, EC 3.1.3.5). Catalysed by 5'/3'-nucleotidase: surE (O5O45_17045); 5'-nucleotidase / UDP-sugar diphosphatase: ushA (O5O45_05380), O5O45_23660.
- Uridine => UMP. ATP + Uridine <=> ADP + UMP (R00964, EC 2.7.1.48). Catalysed by uridine kinase: udk (O5O45_24890).
- Uracil <=> Pseudouridine 5'-phosphate. Uracil + D-Ribose 5-phosphate <=> Pseudouridine 5'-phosphate + H2O (R01055, EC 4.2.1.70). Catalysed by pseudouridylate synthase: O5O45_19170.
- UMP => Uracil. UMP + H2O <=> Uracil + D-Ribose 5-phosphate (R12955, EC 3.2.2.10). Catalysed by pyrimidine/purine-5'-nucleotide nucleosidase: ppnN (O5O45_22775).
- Uridine => UMP. UTP + Uridine <=> UDP + UMP (R00967). Catalysed by uridine kinase: udk.
- Uridine => UMP. GTP + Uridine <=> GDP + UMP (R00968, EC 2.7.1.48). Catalysed by uridine kinase: udk.
- Uridine => UMP. ITP + Uridine <=> IDP + UMP (R00970). Catalysed by uridine kinase: udk.
- Uridine <=> Uracil. Uridine + Orthophosphate <=> Uracil + alpha-D-Ribose 1-phosphate (R01876, EC 2.4.2.2). Catalysed by purine/pyrimidine-nucleoside phosphorylase: O5O45_02515.
- Uridine => UMP. dGTP + Uridine <=> dGDP + UMP (R01880). Catalysed by uridine kinase: udk.
- Uridine => UMP. dTTP + Uridine <=> dTDP + UMP (R02097). Catalysed by uridine kinase: udk.
- Uridine => UMP. dCTP + Uridine <=> dCDP + UMP (R02327). Catalysed by uridine kinase: udk.
- Uridine => UMP. dUTP + Uridine <=> dUDP + UMP (R02332). Catalysed by uridine kinase: udk.
- dUMP => dUDP. ATP + dUMP <=> ADP + dUDP (R02098, EC 2.7.4.9). Catalysed by dTMP kinase: tmk.
- dUMP => Deoxyuridine. dUMP + H2O <=> Deoxyuridine + Orthophosphate (R02102, EC 3.1.3.5, 3.1.3.89). Catalysed by 5'/3'-nucleotidase: surE; 5'-deoxynucleotidase: yfbR (O5O45_09060); 5'-nucleotidase / UDP-sugar diphosphatase: ushA, O5O45_23660.
- Deoxyuridine <=> Uracil. Deoxyuridine + Orthophosphate <=> Uracil + 2-Deoxy-D-ribose 1-phosphate (R02484, EC 2.4.2.4). Catalysed by thymidine phosphorylase: O5O45_18650.
- dTMP => Thymidine. dTMP + H2O <=> Thymidine + Orthophosphate (R01569, EC 3.1.3.5, 3.1.3.89). Catalysed by 5'/3'-nucleotidase: surE; 5'-deoxynucleotidase: yfbR; 5'-nucleotidase / UDP-sugar diphosphatase: ushA, O5O45_23660.
- dTMP => Thymine. dTMP + H2O <=> Thymine + 2-Deoxy-D-ribose 1-phosphate (R12956, EC 3.2.2.10). Catalysed by pyrimidine/purine-5'-nucleotide nucleosidase: ppnN.
- Thymidine <=> Thymine + 2-Deoxy-D-ribose 1-phosphate. Thymidine + Orthophosphate <=> Thymine + 2-Deoxy-D-ribose 1-phosphate (R01570, EC 2.4.2.2, 2.4.2.4). Catalysed by thymidine phosphorylase: O5O45_18650; purine/pyrimidine-nucleoside phosphorylase: O5O45_02515.
- dTTP => dTMP. dTTP + H2O <=> dTMP + Diphosphate (R11323, EC 3.6.1.9, 3.6.1.-). Catalysed by nucleoside triphosphate diphosphatase: mazG (O5O45_17345); nucleoside triphosphate pyrophosphatase: O5O45_01325.
- UTP => UMP. UTP + H2O <=> UMP + Diphosphate (R00662, EC 3.6.1.9, 3.6.1.-). Catalysed by nucleoside triphosphate diphosphatase: mazG; nucleoside triphosphate pyrophosphatase: O5O45_01325.
- CTP => CMP. CTP + H2O <=> CMP + Diphosphate (R00515, EC 3.6.1.9, 3.6.1.-). Catalysed by nucleoside triphosphate diphosphatase: mazG; nucleoside triphosphate pyrophosphatase: O5O45_01325.
- CMP => Cytosine. CMP + H2O <=> Cytosine + D-Ribose 5-phosphate (R00510, EC 3.2.2.10). Catalysed by pyrimidine/purine-5'-nucleotide nucleosidase: ppnN.
- Cytosine => Uracil. Cytosine + H2O <=> Uracil + Ammonia (R00974, EC 3.5.4.1). Catalysed by cytosine/creatinine deaminase: codA (O5O45_02165).
- Cytosine <=> Cytidine. Cytidine + Orthophosphate <=> Cytosine + alpha-D-Ribose 1-phosphate (R02296, EC 2.4.2.2). Catalysed by purine/pyrimidine-nucleoside phosphorylase: O5O45_02515.
- Cytidine => CMP. ATP + Cytidine <=> ADP + CMP (R00513, EC 2.7.1.48). Catalysed by uridine kinase: udk.
- CMP => Cytidine. CMP + H2O <=> Cytidine + Orthophosphate (R00511, EC 3.1.3.5). Catalysed by 5'/3'-nucleotidase: surE; 5'-nucleotidase / UDP-sugar diphosphatase: ushA, O5O45_23660.
- Cytidine => CMP. UTP + Cytidine <=> UDP + CMP (R00516). Catalysed by uridine kinase: udk.
- CMP <=> CDP. ATP + CMP <=> ADP + CDP (R00512, EC 2.7.4.25). Catalysed by CMP/dCMP kinase: cmk (O5O45_02865).
- dCMP => Deoxycytidine. dCMP + H2O <=> Deoxycytidine + Orthophosphate (R01664, EC 3.1.3.5, 3.1.3.89). Catalysed by 5'/3'-nucleotidase: surE; 5'-deoxynucleotidase: yfbR; 5'-nucleotidase / UDP-sugar diphosphatase: ushA, O5O45_23660.
- dCMP <=> dCDP. ATP + dCMP <=> ADP + dCDP (R01665, EC 2.7.4.25). Catalysed by CMP/dCMP kinase: cmk.
- 2'-Deoxy-5-hydroxymethylcytidine-5'-diphosphate => 2'-Deoxy-5-hydroxymethylcytidine-5'-triphosphate. 2'-Deoxy-5-hydroxymethylcytidine-5'-diphosphate + ATP <=> 2'-Deoxy-5-hydroxymethylcytidine-5'-triphosphate + ADP (R00139, EC 2.7.4.6). Catalysed by nucleoside-diphosphate kinase: ndk.
- dCTP => dUTP. dCTP + H2O <=> dUTP + Ammonia (R02325, EC 3.5.4.13). Catalysed by dCTP deaminase: dcd (O5O45_16935).
- Cytidine => CMP. GTP + Cytidine <=> GDP + CMP (R00517, EC 2.7.1.48). Catalysed by uridine kinase: udk.
- Cytidine => CMP. dATP + Cytidine <=> dADP + CMP (R01548). Catalysed by uridine kinase: udk.
- Cytidine => CMP. dGTP + Cytidine <=> dGDP + CMP (R02091). Catalysed by uridine kinase: udk.
- Cytidine => CMP. dCTP + Cytidine <=> dCDP + CMP (R02371). Catalysed by uridine kinase: udk.
- Cytidine => CMP. dUTP + Cytidine <=> dUDP + CMP (R02372). Catalysed by uridine kinase: udk.
- 5-Methylcytosine => Thymine. 5-Methylcytosine + H2O <=> Thymine + Ammonia (R01411, EC 3.5.4.1). Catalysed by cytosine/creatinine deaminase: codA.
- Pseudouridine => Pseudouridine 5'-phosphate. ATP + Pseudouridine <=> ADP + Pseudouridine 5'-phosphate (R03315, EC 2.7.1.83). Catalysed by pseudouridine kinase: O5O45_19165.
- 3'-UMP => Uridine. 3'-UMP + H2O <=> Uridine + Orthophosphate (R01877, EC 3.1.3.6). Catalysed by 5'/3'-nucleotidase: surE.
- 3'-CMP => Cytidine. 3'-CMP + H2O <=> Cytidine + Orthophosphate (R02370, EC 3.1.3.6). Catalysed by 5'/3'-nucleotidase: surE.

This pathway is Pyrimidine metabolism - Hahella aquimaris.
KEGG pathway hahh00240
Class: Metabolism > Nucleotide metabolism

Modules complete in this genome:
- Pyrimidine ribonucleotide biosynthesis, UMP => UDP/UTP,CDP/CTP (M00052)
- Deoxyribonucleotide biosynthesis, ADP/GDP/CDP/UDP => dATP/dGTP/dCTP/dUTP (M00053)
- Pyrimidine deoxyribonucleotide biosynthesis, UDP => dTTP (M00938)
